# RNF122
Organism: Homo sapiens
Evidence: text mining, prediction, high-throughput screens or automatic expansion of pathway diagrams; not curated as such by hand
Identifier: Q9H9V4
Protein name: RING finger protein 122

Text-mined or predicted regulation:
1. Transcription factors without a cited paper, each regulates transcription of RNF122: CTCF, E2F4, ETS1, FOS, FOXA1, MITF, TFAP2C, ZNF263 [PAZAR, DoRothEA confidence D]; MEF2C [ReMap, DoRothEA confidence D]